Pentose phosphate pathway - Oxalobacter aliiformigenes
KEGG pathway oal00030
Organism: Oxalobacter aliiformigenes (Prokaryotes > Bacteria > Betaproteobacteria > Oxalobacter)
Derived from the reference map by orthology, which does not show that the pathway is active here.
Class: Metabolism > Carbohydrate metabolism

The pentose phosphate pathway is a process of glucose turnover that produces NADPH as reducing equivalents and pentoses as essential parts of nucleotides. There are two different phases in the pathway. One is irreversible oxidative phase in which glucose-6P is converted to ribulose-5P by oxidative decarboxylation, and NADPH is generated. The other is reversible non-oxidative phase in which phosphorylated sugars are interconverted to generate xylulose-5P, ribulose-5P, and ribose-5P. Phosphoribosyl pyrophosphate (PRPP) formed from ribose-5P is an activated compound used in the biosynthesis of histidine and purine/pyrimidine nucleotides. This pathway map also shows the Entner-Doudoroff pathway where 6-P-gluconate is dehydrated and then cleaved into pyruvate and glyceraldehyde-3P.

Pentose phosphate pathway, non-oxidative phase, fructose-6P => ribose-5P (module M00007, complete in this genome)
(1) D-Fructose 6-phosphate + D-Glyceraldehyde 3-phosphate <=> D-Erythrose 4-phosphate + D-Xylulose 5-phosphate (R01067, EC 2.2.1.1). Catalysed by transketolase: tkt (NB647_00415).
(2) D-Erythrose 4-phosphate + D-Fructose 6-phosphate <=> Sedoheptulose 7-phosphate + D-Glyceraldehyde 3-phosphate. Sedoheptulose 7-phosphate + D-Glyceraldehyde 3-phosphate <=> D-Erythrose 4-phosphate + D-Fructose 6-phosphate (R08575, EC 2.2.1.2). Catalysed by transaldolase: tal (NB647_09300).
(3) Sedoheptulose 7-phosphate + D-Glyceraldehyde 3-phosphate <=> D-Ribose 5-phosphate + D-Xylulose 5-phosphate (R01641, EC 2.2.1.1). Catalysed by transketolase: tkt.
(4) D-Xylulose 5-phosphate <=> D-Ribulose 5-phosphate. D-Ribulose 5-phosphate <=> D-Xylulose 5-phosphate (R01529, EC 5.1.3.1). Catalysed by ribulose-phosphate 3-epimerase: rpe (NB647_02165).
(5) D-Ribulose 5-phosphate <=> D-Ribose 5-phosphate. D-Ribose 5-phosphate <=> D-Ribulose 5-phosphate (R01056, EC 5.3.1.6). Catalysed by ribose 5-phosphate isomerase A: rpiA (NB647_03820).

Pentose phosphate pathway (Pentose phosphate cycle) (module M00004, partly present)
(1) beta-D-Glucose 6-phosphate => D-Glucono-1,5-lactone 6-phosphate. Reaction R02736 or R10907. No gene is listed for this step.
(2) D-Glucono-1,5-lactone 6-phosphate => 6-Phospho-D-gluconate. Reaction R02035. No gene is listed for this step.
(3) 6-Phospho-D-gluconate => D-Ribulose 5-phosphate. Reaction R01528 or R10221. No gene is listed for this step.
(4) D-Ribulose 5-phosphate <=> D-Xylulose 5-phosphate. Reaction R01529 (rpe), as in step 4 of module M00007.
(5) From the product of step 3: D-Ribulose 5-phosphate <=> D-Ribose 5-phosphate. Reaction R01056 (rpiA), as in step 5 of module M00007.
(6) D-Ribose 5-phosphate + D-Xylulose 5-phosphate <=> Sedoheptulose 7-phosphate + D-Glyceraldehyde 3-phosphate. Reaction R01641 (tkt), as in step 3 of module M00007.
(7) Sedoheptulose 7-phosphate + D-Glyceraldehyde 3-phosphate <=> D-Erythrose 4-phosphate + D-Fructose 6-phosphate. Reaction R08575 (tal), as in step 2 of module M00007.
(8) D-Erythrose 4-phosphate + D-Xylulose 5-phosphate <=> D-Fructose 6-phosphate + D-Glyceraldehyde 3-phosphate. Reaction R01067 (tkt), as in step 1 of module M00007.
(9) D-Fructose 6-phosphate <=> alpha-D-Glucose 6-phosphate. alpha-D-Glucose 6-phosphate <=> D-Fructose 6-phosphate (R13199, EC 5.3.1.9). Catalysed by glucose-6-phosphate isomerase: pgi (NB647_09290).
(10) alpha-D-Glucose 6-phosphate <=> beta-D-Glucose 6-phosphate (R02739, EC 5.3.1.9). Catalysed by glucose-6-phosphate isomerase: pgi.

Formaldehyde assimilation, ribulose monophosphate pathway (module M00345, partly present)
(1) D-Ribulose 5-phosphate + Formaldehyde <=> D-arabino-Hex-3-ulose 6-phosphate. Reaction R05338. No gene is listed for this step.
(2) D-arabino-Hex-3-ulose 6-phosphate <=> D-Fructose 6-phosphate. Reaction R05339. No gene is listed for this step.
(3) D-Fructose 6-phosphate => D-Fructose 1,6-bisphosphate. ATP + D-Fructose 6-phosphate <=> ADP + D-Fructose 1,6-bisphosphate (R00756, EC 2.7.1.11). Catalysed by ATP-dependent phosphofructokinase / diphosphate-dependent phosphofructokinase: NB647_10030.
(4) D-Fructose 1,6-bisphosphate <=> D-Glyceraldehyde 3-phosphate. D-Fructose 1,6-bisphosphate <=> Glycerone phosphate + D-Glyceraldehyde 3-phosphate (R01068, EC 4.1.2.13). Catalysed by fructose-bisphosphate aldolase, class II: fba (NB647_08265).

Further reactions
  D-Ribose 5-phosphate <=> 5-Phospho-alpha-D-ribose 1-diphosphate. ATP + D-Ribose 5-phosphate <=> AMP + 5-Phospho-alpha-D-ribose 1-diphosphate (R01049, EC 2.7.6.1). Catalysed by ribose-phosphate pyrophosphokinase: NB647_00350, NB647_00365.
  D-Xylulose 5-phosphate => D-Glyceraldehyde 3-phosphate. D-Xylulose 5-phosphate + Orthophosphate <=> Acetyl phosphate + D-Glyceraldehyde 3-phosphate + H2O (R01621, EC 4.1.2.9). Catalysed by xylulose-5-phosphate/fructose-6-phosphate phosphoketolase: NB647_01545.
  D-Fructose 6-phosphate <=> D-Fructose 1,6-bisphosphate. Diphosphate + D-Fructose 6-phosphate <=> Orthophosphate + D-Fructose 1,6-bisphosphate (R00764, EC 2.7.1.90). Catalysed by ATP-dependent phosphofructokinase / diphosphate-dependent phosphofructokinase: NB647_10030.
  D-Fructose 1,6-bisphosphate => D-Fructose 6-phosphate. D-Fructose 1,6-bisphosphate + H2O <=> D-Fructose 6-phosphate + Orthophosphate (R00762, EC 3.1.3.11). Catalysed by fructose-1,6-bisphosphatase I: NB647_03900.
  alpha-D-Glucose 6-phosphate <=> beta-D-Fructose 6-phosphate (R02740, EC 5.3.1.9). Catalysed by glucose-6-phosphate isomerase: pgi.
  D-Glycerate => 2-Phospho-D-glycerate. D-Glycerate + ATP <=> 2-Phospho-D-glycerate + ADP (R08572, EC 2.7.1.165). Catalysed by glycerate 2-kinase: NB647_01435.
  alpha-D-Ribose 1-phosphate <=> D-Ribose 5-phosphate (R01057, EC 5.4.2.2). Catalysed by phosphoglucomutase: NB647_02975.

Modules complete in this genome
  PRPP biosynthesis, ribose-5P => PRPP (M00005)
  Pentose phosphate pathway, non-oxidative phase, fructose-6P => ribose-5P (M00007)
